Amino acid metabolism > glutamate group amino acid biosynthesis > histidine > histidinol-phosphate phosphatase
Lotus japonicus, MapMan bin assignment (MapMan store resource 543)

Identifier: 4.1.2.8
Parent bin: Amino acid metabolism > glutamate group amino acid biosynthesis > histidine

Genes assigned to this bin (1):
- lotjagi1g1v0564300
